Organism: Propionicimonas paludicola. Proteins placed by automatic annotation (unreviewed entries).

Sub-pathway: (S)-dihydroorotate from bicarbonate
Step 1 of 3: carbamoyl-phosphate synthase (glutamine-hydrolyzing) (EC 6.3.5.5); glutaminase (EC 3.5.1.2). Genes: carA (ATK74_1272, A0A2A9CT26)
  hydrogencarbonate + L-glutamine + 2 ATP + H2O = carbamoyl phosphate + L-glutamate + 2 ADP + phosphate + 2 H(+) [RHEA:18633]
  L-glutamine + H2O = L-glutamate + NH4(+) [RHEA:15889]
Step 1 of 3: carbamoyl-phosphate synthase (glutamine-hydrolyzing) (EC 6.3.5.5); carbamoyl-phosphate synthase (ammonia) (EC 6.3.4.16). Genes: carB (ATK74_1271, A0A2A9CQU9)
  hydrogencarbonate + L-glutamine + 2 ATP + H2O = carbamoyl phosphate + L-glutamate + 2 ADP + phosphate + 2 H(+) [RHEA:18633]
  hydrogencarbonate + NH4(+) + 2 ATP = carbamoyl phosphate + 2 ADP + phosphate + 2 H(+) [RHEA:18029]
Step 2 of 3: aspartate carbamoyltransferase (EC 2.1.3.2). Genes: pyrB (ATK74_0565, A0A2A9CQW3)
  carbamoyl phosphate + L-aspartate = N-carbamoyl-L-aspartate + phosphate + H(+) [RHEA:20013]
Step 3 of 3: dihydroorotase (EC 3.5.2.3). Genes: pyrC (ATK74_0564, A0A2A9CR68)
  (S)-dihydroorotate + H2O = N-carbamoyl-L-aspartate + H(+) [RHEA:24296]

Sub-pathway: orotate from (S)-dihydroorotate (quinone route)
Step 1 of 1: dihydroorotate dehydrogenase (quinone) (EC 1.3.5.2). Genes: pyrD (ATK74_1270, A0A2A9CQH1)
  (S)-dihydroorotate + a quinone = orotate + a quinol [RHEA:30187]

Sub-pathway: UMP from orotate
Step 1 of 2: orotate phosphoribosyltransferase (EC 2.4.2.10). Genes: pyrE (ATK74_0216, A0A2A9CNG9)
  orotidine 5'-phosphate + diphosphate = orotate + 5-phospho-alpha-D-ribose 1-diphosphate [RHEA:10380]
Step 2 of 2: orotidine-5'-phosphate decarboxylase (EC 4.1.1.23). Genes: pyrF (ATK74_1269, A0A2A9CRG8)
  orotidine 5'-phosphate + H(+) = UMP + CO2 [RHEA:11596]

Not placed at a step:
Other members. Genes: ATK74_0139 (A0A2A9CQ04), ATK74_2562 (A0A2A9CWD5)

Pathway: UMP biosynthesis via de novo pathway (pyrimidine metabolism) in Propionicimonas paludicola.
